Organism: Hydrogenophilus thermoluteolus. Proteins placed by automatic annotation (unreviewed entries).

Sub-pathway: GDP-L-fucose from GDP-alpha-D-mannose
Step 2 of 2: GDP-L-fucose synthase (EC 1.1.1.271). Genes: fcl (HPTL_2003, A0A2Z6E0F0)
  GDP-beta-L-fucose + NADP(+) = GDP-4-dehydro-alpha-D-rhamnose + NADPH + H(+) [RHEA:18885]

Pathway: GDP-L-fucose biosynthesis via de novo pathway (nucleotide-sugar biosynthesis) in Hydrogenophilus thermoluteolus.
